L-asparagine biosynthesis in Calidris pygmaea

Class: Amino-acid biosynthesis. Proteins placed by automatic annotation (unreviewed entries).

Sub-pathway: L-asparagine from L-aspartate (L-Gln route)
Step 1 of 1: asparagine synthase (glutamine-hydrolyzing) (EC 6.3.5.4). Genes: ENSCPGG00000012994.1 (A0A8C3K8E8)
  L-aspartate + L-glutamine + ATP + H2O = L-asparagine + L-glutamate + AMP + diphosphate + H(+) [RHEA:12228]
